Path2Models BMID000000142517: Isoquinoline alkaloid biosynthesis
Organism: Gorilla gorilla gorilla
6 reactions and 11 genes.
The model assigns no subsystems; reactions are grouped by the KEGG pathway of their KEGG reaction, so a group may be only a fragment of its pathway. Arrows are two-way because the pipeline did not curate directions.

1. L-tyrosine:2-oxoglutarate aminotransferase (MNXR32524_i), EC 2.6.1.1, 2.6.1.5, 2.6.1.57, 2.6.1.9
   2-oxoglutarate + L-tyrosine zwitterion <-> 3-(4-hydroxyphenyl)pyruvate + L-glutamate  (intracellular)
   Genes: TAT or GOT1 or GOT2 or IL4I1
   KEGG R00734

2. L-Tyrosine:oxygen oxidoreductase (deaminating) (MNXR14134_i), EC 1.4.3.2
   H(+) + H2O + dioxygen + L-tyrosine zwitterion <-> H(+) + NH4(+) + 3-(4-hydroxyphenyl)pyruvate + hydrogen peroxide  (intracellular)
   Genes: IL4I1 or GOT1 or TAT or GOT2
   KEGG R00729

3. 4-(2-Aminoethyl)-1,2-benzenediol:oxygen oxidoreductase(deaminating)(flavin-containing) (MNXR222_i), EC 1.4.3.21, 1.4.3.4, 1.4.3.6, 1.4.9.2
   H2O + dopamine + dioxygen <-> 3,4-dihydroxyphenylacetaldehyde + NH4(+) + hydrogen peroxide  (intracellular)
   Genes: MAOA or MAOB or LOC101129658 or AOC2
   KEGG R04300

4. 1,2-Benzenediol:oxygen oxidoreductase (MNXR55970_i), EC 1.10.3.1, 1.14.18.1
   dioxygen + 2 L-tyrosine zwitterion <-> 2 L-dopa zwitterion  (intracellular)
   Genes: TYR or TH
   KEGG R00031, R00731

5. 3,4-Dihydroxy-L-phenylalanine carboxy-lyase (MNXR159_i), EC 4.1.1.25, 4.1.1.28
   H(+) + L-dopa zwitterion <-> CO(2) + dopamine  (intracellular)
   Genes: DDC
   KEGG R02080

6. L-tyrosine carboxy-lyase (tyramine-forming) (MNXR5171_i), EC 4.1.1.25, 4.1.1.28
   H(+) + L-tyrosine zwitterion <-> CO(2) + tyramine  (intracellular)
   Genes: DDC
   KEGG R00736